Phytohormone action > signalling peptides > NCRP (non-cysteine-rich-peptide) category > TDL-peptide activity
Spirodela polyrhiza, MapMan bin assignment (MapMan store resource 545)

Identifier: 11.10.1.7
Parent bin: Phytohormone action > signalling peptides > NCRP (non-cysteine-rich-peptide) category
Child terms with annotated genes: Phytohormone action > signalling peptides > NCRP (non-cysteine-rich-peptide) category > TDL-peptide activity > TDL-precursor polypeptide (2); Phytohormone action > signalling peptides > NCRP (non-cysteine-rich-peptide) category > TDL-peptide activity > TDL-peptide receptor (EMS1/MSP1) (1)

Phytohormone action > signalling peptides > NCRP (non-cysteine-rich-peptide) category > TDL-peptide activity > TDL-precursor polypeptide (2):
- spipo4g0058300
- spipo7g0048400

Phytohormone action > signalling peptides > NCRP (non-cysteine-rich-peptide) category > TDL-peptide activity > TDL-peptide receptor (EMS1/MSP1) (1):
- spipo4g0050100
